Galactose metabolism in Brevibacterium ravenspurgense

Class: Carbohydrate metabolism. Proteins placed by automatic annotation (unreviewed entries).

Member: UDP-glucose 4-epimerase (EC 5.1.3.2). Genes: galE (Bravens_00763, A0A150HA35)
  UDP-alpha-D-glucose = UDP-alpha-D-galactose [RHEA:22168]
